AMP biosynthesis via de novo pathway in Epichloe festucae Fl1

Class: Purine metabolism. Proteins placed by automatic annotation (unreviewed entries).

Sub-pathway: AMP from IMP
Step 1 of 2: adenylosuccinate synthase (EC 6.3.4.4). Genes: C2857_003374 (A0A7U3Q0U1)
  IMP + L-aspartate + GTP = N(6)-(1,2-dicarboxyethyl)-AMP + GDP + phosphate + 2 H(+) [RHEA:15753]
